Styrene degradation - Streptomyces fodineus
KEGG pathway spun00643
Organism: Streptomyces fodineus (Prokaryotes > Bacteria > Actinomycetota > Streptomyces)
Projected from a reference pathway through KEGG orthologs, so not all of it need apply to this organism.
Class: Metabolism > Xenobiotics biodegradation and metabolism

Reactions
  Homogentisate => 4-Maleylacetoacetate. Homogentisate + Oxygen <=> 4-Maleylacetoacetate (R02519, EC 1.13.11.5). Catalysed by homogentisate 1,2-dioxygenase: BFF78_32885.
  4-Fumarylacetoacetate => Fumarate + Acetoacetate. Acetoacetate + Fumarate <=> 4-Fumarylacetoacetate + H2O (R01364, EC 3.7.1.2). Catalysed by fumarylacetoacetase: BFF78_17965.
  Acrylonitrile => Acrylamide. Acrylamide <=> Acrylonitrile + H2O (R05379, EC 4.2.1.84). Catalysed by nitrile hydratase subunit alpha: BFF78_37825; nitrile hydratase subunit beta: BFF78_37820.
  Acrylamide => Acrylic acid. Acrylic acid + Ammonia <=> Acrylamide + H2O (R05551, EC 3.5.1.4). Catalysed by amidase: BFF78_04685, BFF78_05035.
  Phenylacetonitrile => 2-Phenylacetamide. Phenylacetonitrile + H2O <=> 2-Phenylacetamide (R07854, EC 4.2.1.84). Catalysed by nitrile hydratase subunit alpha: BFF78_37825; nitrile hydratase subunit beta: BFF78_37820.
  2-Phenylacetamide => Phenylacetic acid. 2-Phenylacetamide + H2O <=> Phenylacetic acid + Ammonia (R02540, EC 3.5.1.4). Catalysed by amidase: BFF78_04685, BFF78_05035.
